Transport, extracellular in Streptomyces pathocidini NRRL B 24287
Subsystem of EMBL GEMs Streptomyces pathocidini NRRL B 24287, a genome-scale metabolic model of Streptomyces pathocidini NRRL B 24287. It holds 41 reactions and 28 genes.
The model file names no subsystems; reactions are grouped by the subsystem or pathway that their identifiers have in BiGG, VMH, KEGG or MetaCyc, so a group may be only a fragment of its pathway.

reaction | equation | compartment | EC | gene rule | PMID
4 aminobutyrate reversible transport in via proton symport | 4-Aminobutanoate [extracellular space] + H+ [extracellular space] ⇌ 4-Aminobutanoate [cytosol] + H+ [cytosol] | several | - | WP_055472818.1 | -
Acetoacetate transport via proton symport | Acetoacetate [extracellular space] + H+ [extracellular space] ⇌ Acetoacetate [cytosol] + H+ [cytosol] | several | - | - | -
Acetaldehyde reversible transport | Acetaldehyde [extracellular space] ⇌ Acetaldehyde [cytosol] | several | - | none (spontaneous) | -
N-acetylneuraminate proton symport | N-Acetylneuraminate [extracellular space] + H+ [extracellular space] → N-Acetylneuraminate [cytosol] + H+ [cytosol] | several | - | WP_055471839.1 | -
L alanine reversible transport via proton symport | L-Alanine [extracellular space] + H+ [extracellular space] ⇌ L-Alanine [cytosol] + H+ [cytosol] | several | - | WP_055472112.1 | -
L arganine reversible transport via proton symport | L-Arginine [extracellular space] + H+ [extracellular space] → L-Arginine [cytosol] + H+ [cytosol] | several | - | WP_079101314.1 | -
ARGtiDF | L-Arginine [extracellular space] ⇌ L-Arginine [cytosol] | several | - | WP_055473638.1 | -
Benzoate transport (diffusion) | Benzoate [extracellular space] ⇌ Benzoate [cytosol] | several | - | none (spontaneous) | -
CO2 transporter via diffusion | CO2 [extracellular space] ⇌ CO2 [cytosol] | several | - | none (spontaneous) | -
Cytidine transport in via sodium symport | Cytidine [extracellular space] + Sodium [extracellular space] → Cytidine [cytosol] + Sodium [cytosol] | several | - | - | -
Deoxyadenosine transport in via proton symport | Deoxyadenosine [extracellular space] + H+ [extracellular space] → Deoxyadenosine [cytosol] + H+ [cytosol] | several | - | WP_055474330.1 | -
Deoxyribose transport via ABC system | ATP [cytosol] + H2O [cytosol] + Deoxyribose [extracellular space] → ADP [cytosol] + H+ [cytosol] + Phosphate [cytosol] + Deoxyribose [cytosol] | several | - | - | -
Ethanolamine transport via diffusion  extracellular | Ethanolamine [extracellular space] ⇌ Ethanolamine [cytosol] | several | - | - | -
D-glucose transport in via proton symport | D-Glucose [extracellular space] + H+ [extracellular space] → D-Glucose [cytosol] + H+ [cytosol] | several | - | WP_055473823.1 | -
Glyceraldehyde facilitated diffusion | D-Glyceraldehyde [extracellular space] ⇌ D-Glyceraldehyde [cytosol] | several | - | WP_055471127.1 | -
Glycolate transport via proton symport, reversible | Glycolate [extracellular space] + H+ [extracellular space] ⇌ Glycolate [cytosol] + H+ [cytosol] | several | - | WP_055472196.1 | -
Glycerol transport via channel | Glycerol [cytosol] ⇌ Glycerol [extracellular space] | several | - | WP_055471127.1 | -
Guanosine transport in via proton symport | Guanosine [extracellular space] + H+ [extracellular space] → Guanosine [cytosol] + H+ [cytosol] | several | - | WP_055474330.1 | -
Glutathione transport | Reduced glutathione [extracellular space] → Reduced glutathione [cytosol] | several | - | - | -
Guanine reversible transport via proton symport | Guanine [extracellular space] + H+ [extracellular space] → Guanine [cytosol] + H+ [cytosol] | several | - | WP_055472989.1 | -
H2O transport via diffusion | H2O [extracellular space] ⇌ H2O [cytosol] | several | - | WP_079100932.1 (can also be spontaneous) | -
H2St | Hydrogen sulfide [extracellular space] ⇌ Hydrogen sulfide [cytosol] | several | - | none (spontaneous) | -
Hypoxanthine reversible transport via proton symport | H+ [extracellular space] + Hypoxanthine [extracellular space] → H+ [cytosol] + Hypoxanthine [cytosol] | several | - | WP_055472989.1 | -
Potassium reversible transport  via proton symport | H+ [extracellular space] + Potassium [extracellular space] → H+ [cytosol] + Potassium [cytosol] | several | - | WP_079101559.1 or WP_079101566.1 or WP_079101737.1 or (WP_079101566.1 and WP_079101567.1) | -
Lactose transport via proton symport | H+ [extracellular space] + Lactose [extracellular space] ⇌ H+ [cytosol] + Lactose [cytosol] | several | - | - | -
L lactate reversible transport via proton symport | H+ [extracellular space] + L-Lactate [extracellular space] ⇌ H+ [cytosol] + L-Lactate [cytosol] | several | - | WP_055470251.1 or WP_055472196.1 | -
LYStiDF | L-Lysine [extracellular space] ⇌ L-Lysine [cytosol] | several | - | WP_055473638.1 | -
Sodium proton antiporter  HNA is 11 | Sodium [cytosol] + H+ [extracellular space] → H+ [cytosol] + Sodium [extracellular space] | several | - | WP_055472420.1 or WP_079100956.1 | -
Ammonia reversible transport | Ammonium [extracellular space] ⇌ Ammonium [cytosol] | several | - | WP_055473322.1 (can also be spontaneous) | -
NO transport (diffusion) | Nitric oxide [extracellular space] ⇌ Nitric oxide [cytosol] | several | - | - | -
O2 transport  diffusion | O2 [extracellular space] ⇌ O2 [cytosol] | several | - | none (spontaneous) | -
Phosphate reversible transport via symport | H+ [extracellular space] + Phosphate [extracellular space] ⇌ H+ [cytosol] + Phosphate [cytosol] | several | - | WP_055474212.1 | -
Pantothenate reversible transport via proton symport | H+ [extracellular space] + (R)-Pantothenate [extracellular space] ⇌ H+ [cytosol] + (R)-Pantothenate [cytosol] | several | - | WP_055472836.1 | -
L proline reversible transport via proton symport | H+ [extracellular space] + L-Proline [extracellular space] ⇌ H+ [cytosol] + L-Proline [cytosol] | several | - | WP_055472676.1 or WP_055472903.1 or WP_079100982.1 | -
Pyruvate transport in via proton symport | H+ [extracellular space] + Pyruvate [extracellular space] ⇌ H+ [cytosol] + Pyruvate [cytosol] | several | - | WP_055470251.1 | -
Spermidine transport out via proton antiport | Spermidine [cytosol] + H+ [extracellular space] → H+ [cytosol] + Spermidine [extracellular space] | several | - | WP_079101120.1 | -
Succinate transport via proton symport | H+ [extracellular space] + Succinate [extracellular space] ⇌ H+ [cytosol] + Succinate [cytosol] | several | - | WP_055470828.1 or WP_079101066.1 | -
Urea transport via facilitate diffusion | Urea [extracellular space] ⇌ Urea [cytosol] | several | - | WP_055471127.1 | -
Xanthosine transport in via proton symport | H+ [extracellular space] + Xanthosine [extracellular space] ⇌ H+ [cytosol] + Xanthosine [cytosol] | several | - | WP_055474330.1 | -
Ornithine transport via diffusion | Ornithine [extracellular space] ⇌ Ornithine [cytosol] | several | - | WP_055473638.1 | -
Putrescine/ornithine antiporter | Ornithine [cytosol] + Putrescine [extracellular space] ⇌ Putrescine [cytosol] + Ornithine [extracellular space] | several | - | WP_055472313.1 | -

Genes: WP_055472818.1, WP_055471839.1, WP_055472112.1, WP_079101314.1, WP_055473638.1, WP_055474330.1, WP_055473823.1, WP_055471127.1, WP_055472196.1, WP_055472989.1, WP_079100932.1, WP_079101559.1, WP_079101566.1, WP_079101737.1, WP_079101567.1, WP_055470251.1, WP_055472420.1, WP_079100956.1, WP_055473322.1, WP_055474212.1, WP_055472836.1, WP_055472676.1, WP_055472903.1, WP_079100982.1, WP_055472313.1, WP_079101120.1, WP_055470828.1, WP_079101066.1